Organism: Planococcus glaciei. Proteins placed by automatic annotation (unreviewed entries).

Sub-pathway: ppGpp from GTP
Step 1 of 2: GTP diphosphokinase (EC 2.7.6.5). Genes: HF394_14905 (A0A7H8QCQ7)
  GTP + ATP = guanosine 3'-diphosphate 5'-triphosphate + AMP [RHEA:22088]

Not placed at a step:
Other members. Genes: HF394_01185 (A0A1G8EXM9)

Pathway: ppGpp biosynthesis (purine metabolism) in Planococcus glaciei.
